A KEGG organism pathway
Organism: Marichromatium purpuratum (Prokaryotes > Bacteria > other Gammaproteobacteria > Marichromatium)
The steps and any description are KEGG's general ones. This genome's genes are matched to them by orthology.
Only part of this genome's gene assignments is listed here.

Genes
  metH (MARPU_06090): B12-dependent methionine synthase [K00548; EC 2.1.1.13]

The pathway described above: Cobalamin transport and metabolism - Marichromatium purpuratum
KEGG pathway mpur04980
Class: Organismal Systems > Digestive system
